DNA replication - Anopheles stephensi (Asian malaria mosquito)
KEGG pathway aste03030
Organism: Anopheles stephensi (Asian malaria mosquito) (Eukaryotes > Animals > Insects > Diptera)
Derived from the reference map by orthology, which does not show that the pathway is active here.
Class: Genetic Information Processing > Replication and repair

A complex network of interacting proteins and enzymes is required for DNA replication. Generally, DNA replication follows a multistep enzymatic pathway. At the DNA replication fork, a DNA helicase (DnaB or MCM complex) precedes the DNA synthetic machinery and unwinds the duplex parental DNA in cooperation with the SSB or RPA. On the leading strand, replication occurs continuously in a 5 to 3 direction, whereas on the lagging strand, DNA replication occurs discontinuously by synthesis and joining of short Okazaki fragments. In prokaryotes, the leading strand replication apparatus consists of a DNA polymerase (pol III core), a sliding clamp (beta), and a clamp loader (gamma delta complex). The DNA primase (DnaG) is needed to form RNA primers. Normally, during replication of the lagging-strand DNA template, an RNA primer is removed either by an RNase H or by the 5 to 3 exonuclease activity of DNA pol I, and the DNA ligase joins the Okazaki fragments. In eukaryotes, three DNA polymerases (alpha, delta, and epsilon) have been identified. DNA primase forms a permanent complex with DNA polymerase alpha. PCNA and RFC function as a clamp and a clamp loader. FEN 1 and RNase H1 remove the RNA from the Okazaki fragments and DNA ligase I joins the DNA.

[Genes]
- mtSSB (118508294): single-stranded DNA-binding protein, mitochondrial [K03111]
- rnh1 (118513770): ribonuclease H1 [K03469; EC 3.1.26.4]
- RpA-70 (118506450): replication protein A 70 kDa DNA-binding subunit [K07466]
- PCNA (118511037): proliferating cell nuclear antigen [K04802]
- Dna2 (118517714): DNA replication ATP-dependent helicase/nuclease DNA2 [K10742; EC 5.6.2.3, 3.1.-.-]
- Fen1 (118507297): flap endonuclease 1 [K04799; EC 3.1.-.-]
- DNAlig1 (118512576): DNA ligase 1 isoform X1 [K10747; EC 6.5.1.1, 6.5.1.6, 6.5.1.7]
- DNApol-alpha180 (118506590): DNA polymerase alpha catalytic subunit [K02320; EC 2.7.7.7]
- DNApol-alpha73 (118517612): DNA polymerase alpha subunit B [K02321]
- DNApol-alpha50 (118510491): DNA primase small subunit [K02684; EC 2.7.7.102]
- 118509551: DNA primase large subunit-like [K02685]
- 118516414: DNA primase large subunit-like [K02685]
- PolD1 (118505959): DNA polymerase delta catalytic subunit [K02327; EC 2.7.7.7]
- 118509849: DNA polymerase delta subunit 2-like [K02328]
- 118515318: DNA polymerase delta subunit 2-like isoform X1 [K02328]
- PolD3 (118514706): neurofilament heavy polypeptide [K03504]
- DNApol-epsilon255 (118507826): DNA polymerase epsilon catalytic subunit 1 [K02324; EC 2.7.7.7]
- DNApol-epsilon58 (118507828): DNA polymerase epsilon subunit 2 [K02325; EC 2.7.7.7]
- Chrac-14 (118509779): DNA polymerase epsilon subunit 3 [K02326; EC 2.7.7.7]
- PolE4 (118511837): DNA polymerase epsilon subunit 4 [K03506; EC 2.7.7.7]
- Mcm2 (118508376): DNA replication licensing factor Mcm2 [K02540; EC 5.6.2.3]
- Mcm3 (118517559): DNA replication licensing factor Mcm3 [K02541; EC 5.6.2.3]
- dpa (118511849): DNA replication licensing factor MCM4 [K02212; EC 5.6.2.3]
- Mcm5 (118503373): DNA replication licensing factor Mcm5 [K02209; EC 5.6.2.3]
- Mcm6 (118511036): DNA replication licensing factor Mcm6 [K02542; EC 5.6.2.3]
- Mcm7 (118514423): DNA replication licensing factor Mcm7 [K02210; EC 5.6.2.3]
- RPA2 (118509143): replication protein A 32 kDa subunit [K10739]
- 118511128: replication protein A 14 kDa subunit B-like [K10740]
- Gnf1 (118507123): replication factor C subunit 1 [K10754]
- 118505412: replication factor C subunit 4 [K10755]
- RfC4 (118513239): replication factor C subunit 2 [K10755]
- RfC3 (118511536): replication factor C subunit 5 [K10756]
- RfC38 (118514558): replication factor C subunit 3 [K10756]
- 118513959: ribonuclease H2 subunit A [K10743; EC 3.1.26.4]
- 118513688: ribonuclease H2 subunit B [K10744]
- 118508180: ribonuclease H2 subunit C [K10745]
